External stimuli response > light > UV-A/blue light > cryptochrome-mediated photoperception > cryptochrome-signalling inhibitor (BIC)
Dioscorea dumetorum, MapMan bin assignment (PLAZA 5.0)

Identifier: 26.1.2.1.3
Parent bin: External stimuli response > light > UV-A/blue light > cryptochrome-mediated photoperception

Genes assigned to this bin (1):
- DDU739G0158
